Dimethylallyl diphosphate biosynthesis in Rhodanobacter lindaniclasticus

Class: Isoprenoid biosynthesis. Proteins placed by automatic annotation (unreviewed entries).

Sub-pathway: dimethylallyl diphosphate from (2E)-4-hydroxy-3-methylbutenyl diphosphate
Step 1 of 1: 4-hydroxy-3-methylbut-2-enyl diphosphate reductase (EC 1.17.7.4). Genes: ispH (B1991_13110, A0A4S3KD93)
  dimethylallyl diphosphate + 2 oxidized [2Fe-2S]-[ferredoxin] + H2O = (2E)-4-hydroxy-3-methylbut-2-enyl diphosphate + 2 reduced [2Fe-2S]-[ferredoxin] + 2 H(+) [RHEA:24825]
  isopentenyl diphosphate + 2 oxidized [2Fe-2S]-[ferredoxin] + H2O = (2E)-4-hydroxy-3-methylbut-2-enyl diphosphate + 2 reduced [2Fe-2S]-[ferredoxin] + 2 H(+) [RHEA:24488]

Sub-pathway: dimethylallyl diphosphate from isopentenyl diphosphate
Step 1 of 1: isopentenyl-diphosphate Delta-isomerase (EC 5.3.3.2). Genes: idi (B1991_16615, A0A4S3KAB8)
  isopentenyl diphosphate = dimethylallyl diphosphate [RHEA:23284]
